L-histidine biosynthesis in Hydrogenovibrio crunogenus

Class: Amino-acid biosynthesis. Proteins placed by automatic annotation (unreviewed entries).

Sub-pathway: L-histidine from 5-phospho-alpha-D-ribose 1-diphosphate
Step 1 of 9: ATP phosphoribosyltransferase (EC 2.4.2.17). Genes: hisG (GHNINEIG_01052, A0A4P7NYX1)
  1-(5-phospho-beta-D-ribosyl)-ATP + diphosphate = 5-phospho-alpha-D-ribose 1-diphosphate + ATP [RHEA:18473]
Step 2 of 9: phosphoribosyl-ATP diphosphatase (EC 3.6.1.31). Genes: hisE (GHNINEIG_02087, A0A4P7P3P6)
  1-(5-phospho-beta-D-ribosyl)-ATP + H2O = 1-(5-phospho-beta-D-ribosyl)-5'-AMP + diphosphate + H(+) [RHEA:22828]
Step 3 of 9: phosphoribosyl-AMP cyclohydrolase (EC 3.5.4.19); phosphoribosyl-ATP diphosphatase (EC 3.6.1.31). Genes: hisI (GHNINEIG_00228, A0A4V1C8K3)
  1-(5-phospho-beta-D-ribosyl)-5'-AMP + H2O = 1-(5-phospho-beta-D-ribosyl)-5-[(5-phospho-beta-D-ribosylamino)methylideneamino]imidazole-4-carboxamide [RHEA:20049]
  1-(5-phospho-beta-D-ribosyl)-ATP + H2O = 1-(5-phospho-beta-D-ribosyl)-5'-AMP + diphosphate + H(+) [RHEA:22828]
Step 4 of 9: 1-(5-phosphoribosyl)-5-[(5-phosphoribosylamino)methylideneamino]imidazole-4-carboxamide isomerase (EC 5.3.1.16). Genes: hisA (GHNINEIG_02085, A0A4P7P1G4)
  1-(5-phospho-beta-D-ribosyl)-5-[(5-phospho-beta-D-ribosylamino)methylideneamino]imidazole-4-carboxamide = 5-[(5-phospho-1-deoxy-D-ribulos-1-ylimino)methylamino]-1-(5-phospho-beta-D-ribosyl)imidazole-4-carboxamide [RHEA:15469]
Step 5 of 9: imidazole glycerol-phosphate synthase (EC 4.3.2.10). Genes: hisF (GHNINEIG_02086, A0A4P7P1L6)
  5-[(5-phospho-1-deoxy-D-ribulos-1-ylimino)methylamino]-1-(5-phospho-beta-D-ribosyl)imidazole-4-carboxamide + L-glutamine = D-erythro-1-(imidazol-4-yl)glycerol 3-phosphate + 5-amino-1-(5-phospho-beta-D-ribosyl)imidazole-4-carboxamide + L-glutamate + H(+) [RHEA:24793]
Step 5 of 9: imidazole glycerol-phosphate synthase (EC 4.3.2.10); glutaminase (EC 3.5.1.2). Genes: hisH (GHNINEIG_02084, A0A4P7P1Y4)
  5-[(5-phospho-1-deoxy-D-ribulos-1-ylimino)methylamino]-1-(5-phospho-beta-D-ribosyl)imidazole-4-carboxamide + L-glutamine = D-erythro-1-(imidazol-4-yl)glycerol 3-phosphate + 5-amino-1-(5-phospho-beta-D-ribosyl)imidazole-4-carboxamide + L-glutamate + H(+) [RHEA:24793]
  L-glutamine + H2O = L-glutamate + NH4(+) [RHEA:15889]
Step 6 of 9: imidazoleglycerol-phosphate dehydratase (EC 4.2.1.19). Genes: hisB (GHNINEIG_02083, A0A4P7P1Q9)
  D-erythro-1-(imidazol-4-yl)glycerol 3-phosphate = 3-(imidazol-4-yl)-2-oxopropyl phosphate + H2O [RHEA:11040]
Step 7 of 9: histidinol-phosphate transaminase (EC 2.6.1.9). Genes: hisC_1 (GHNINEIG_00628, A0A4P7NY53), hisC_2 (GHNINEIG_01269, A0A4P7NZF4)
  L-histidinol phosphate + 2-oxoglutarate = 3-(imidazol-4-yl)-2-oxopropyl phosphate + L-glutamate [RHEA:23744]
Step 9 of 9: histidinol dehydrogenase (EC 1.1.1.23). Genes: hisD (GHNINEIG_01053, A0A4P7P1B0)
  L-histidinol + 2 NAD(+) + H2O = L-histidine + 2 NADH + 3 H(+) [RHEA:20641]

Not placed at a step:
Other members. Genes: hisZ (GHNINEIG_01155, A0A4V1C8U4)
